Organism: Thalassolituus oleivorans MIL-1, genome GCF_000355675.1 (Gammaproteobacteria); 2 of 11 orthologous groups of one pathway present.

- Gld, Glucose 1-dehydrogenase (COG2303; EC 1.1.5.9): TOL_RS00400 (WP_015485276.1, 519 aa), TOL_RS01070 (WP_015485410.1, 544 aa), TOL_RS06850 (WP_197019453.1, 533 aa), TOL_RS14680 (WP_015488147.1, 499 aa), TOL_RS15760 (WP_015488363.1, 551 aa)
- Gnl, Gluconolactonase (COG3386; EC 3.1.1.17): TOL_RS00235 (WP_015485242.1, 355 aa)
Not found in this genome: Gdh (COG1063), GntK (COG3265), GntF (COG1070), Gad (COG4948), CutA (COG1529), CutB (COG1319), CutC (COG2080), GckA (COG2379), GarK (COG1929)

Pathway or system: Non-phosphorylated Entner-Doudoroff pathway.
